Organism: Bacteroides fluxus YIT 12057. Proteins placed by automatic annotation (unreviewed entries).

Member: tagaturonate reductase (EC 1.1.1.58). Genes: uxaB (HMPREF9446_02311, F3PU89)
  D-altronate + NAD(+) = keto-D-tagaturonate + NADH + H(+) [RHEA:17813]
Member: mannonate dehydratase (EC 4.2.1.8). Genes: uxuA (HMPREF9446_00584, F3PPE4)
  D-mannonate = 2-dehydro-3-deoxy-D-gluconate + H2O [RHEA:20097]
Member: glucuronate isomerase (EC 5.3.1.12). Genes: uxaC (HMPREF9446_02313, F3PU91)
  aldehydo-D-galacturonate = keto-D-tagaturonate [RHEA:27702]
  D-glucuronate = D-fructuronate [RHEA:13049]

Pathway: pentose and glucuronate interconversion (carbohydrate metabolism) in Bacteroides fluxus YIT 12057.
